Carbohydrate-active enzymes of one genome, by CAZy family (locus or protein name [GenBank protein]).
Glycoside Hydrolases (GH) in 42 proteins; GlycosylTransferases (GT) in 53 proteins; Carbohydrate Esterases (CE) in 3 proteins; Auxiliary Activitys (AA) in 2 proteins; Carbohydrate-Binding Modules (CBM) in 12 proteins

GH1 (4): L2D49_00435 (AscB) [UMK52858.1]; L2D49_02450 [UMK53226.1]; L2D49_12315 [UMK55063.1]; L2D49_03860 [UMK53498.1]
GH2 (1): L2D49_15885 [UMK51158.1]
GH3 (3): L2D49_11425 [UMK54901.1]; L2D49_09675 (NagZ) [UMK54573.1]; L2D49_06680 (BglX) [UMK54013.1]
GH4 (1): L2D49_22935 [UMK52473.1]
GH8 (1): L2D49_00560 (BcsZ) [UMK52879.1]
GH13 (2): L2D49_02250 (TreC) [UMK53187.1]; L2D49_06790 (AmyA) [UMK54034.1]
GH18 (2): L2D49_00495 [UMK52866.1]; L2D49_13505 [UMK50711.1]
GH18+CBM12 (1): L2D49_05880 [UMK53865.1]
GH18+CBM5 (1): L2D49_17810 [UMK51515.1]
GH20 (2): L2D49_02270 [UMK53191.1]; L2D49_05925 [UMK53874.1]
GH23 (5): L2D49_18640 (MltF) [UMK51677.1]; L2D49_20575 (MltC) [UMK52041.1]; L2D49_03050 (SltY) [UMK53339.1]; L2D49_21255 [UMK55218.1]; L2D49_10715 [UMK54768.1]
GH23+CBM50+CBM50 (1): L2D49_04100 (MltD) [UMK53534.1]
GH24 (2): L2D49_16645 [UMK51301.1]; L2D49_03995 [UMK53519.1]
GH31 (1): L2D49_18395 [UMK51629.1]
GH32 (2): L2D49_21200 [UMK55216.1]; L2D49_10440 [UMK54718.1]
GH39 (1): L2D49_07825 [UMK54229.1]
GH73 (1): L2D49_14655 (FlgJ) [UMK50931.1]
GH77 (1): L2D49_23145 (MalQ) [UMK52515.1]
GH102 (1): L2D49_19420 (MltA) [UMK51823.1]
GH103 (2): L2D49_17390 (MltB) [UMK51441.1]; L2D49_13655 [UMK55159.1]
GH186 (1): L2D49_09375 (MdoG) [UMK54518.1]
GHnc (3): L2D49_20975 [UMK52105.1]; L2D49_15135 [UMK51018.1]; L2D49_09590 (MltG) [UMK54556.1]
GT1 (1): L2D49_03205 [UMK55083.1]
GT2 (13): L2D49_24070 [UMK52685.1]; L2D49_00550 (BcsA) [UMK52877.1]; L2D49_24110 [UMK52693.1]; L2D49_15785 [UMK51141.1]; L2D49_09380 (MdoH) [UMK54519.1]; L2D49_10830 (ArnC) [UMK54788.1]; L2D49_11925 [UMK54992.1]; L2D49_07885 [UMK54241.1]; L2D49_13945 [UMK50793.1]; L2D49_14280 [UMK50857.1]; L2D49_14265 [UMK50854.1]; L2D49_14290 [UMK50859.1]; L2D49_14270 [UMK50855.1]
GT4 (8): L2D49_24095 [UMK52690.1]; L2D49_24090 [UMK52689.1]; L2D49_24060 [UMK52683.1]; L2D49_07800 [UMK54224.1]; L2D49_07805 [UMK54225.1]; L2D49_07790 [UMK54222.1]; L2D49_07890 [UMK54242.1]; L2D49_14285 [UMK50858.1]
GT4+GT2 (1): L2D49_07910 [UMK54246.1]
GT5 (1): L2D49_23225 (GlgA) [UMK52530.1]
GT9 (5): L2D49_24055 (RfaC) [UMK52682.1]; L2D49_24050 (RfaF) [UMK52681.1]; L2D49_24100 [UMK52691.1]; L2D49_24085 (RfaQ) [UMK52688.1]; L2D49_05530 (RfaQ) [UMK53805.1]
GT19 (1): L2D49_19245 (LpxB) [UMK51789.1]
GT20 (1): L2D49_02540 (fragment) [UMK53244.1]
GT26 (1): L2D49_00670 (RffM) [UMK52901.1]
GT28 (1): L2D49_03460 (MurG) [UMK53419.1]
GT30 (1): L2D49_24105 (WaaA) [UMK52692.1]
GT35 (2): L2D49_23220 (GlgP) [UMK52529.1]; L2D49_23150 (MalP) [UMK52516.1]
GT51 (4): L2D49_20290 (MrcB) [UMK51985.1]; L2D49_23030 (MrcA) [UMK52492.1]; L2D49_19345 (PbpC) [UMK51808.1]; L2D49_21685 (MtgA) [UMK52236.1]
GT56 (2): L2D49_02475 [UMK53231.1]; L2D49_00660 [UMK52899.1]
GT83 (1): L2D49_10845 (ArnT) [UMK54790.1]
GT111+GT8 (1): L2D49_07875 [UMK54239.1]
GT119 (2): L2D49_03455 (FtsW) [UMK53418.1]; L2D49_05735 (MrdB) [UMK53843.1]
GT120 (1): L2D49_00665 (WzyE) [UMK52900.1]
GT121 (3): L2D49_24065 [UMK52684.1]; L2D49_05535 [UMK55094.1]; L2D49_22015 [UMK52301.1]
GTnc (1): L2D49_11930 [UMK54993.1]
CE4 (1): L2D49_05555 (PuuE) [UMK55095.1]
CE9 (1): L2D49_05895 (NagA) [UMK53868.1]
CE11 (1): L2D49_03490 (LpxC) [UMK53425.1]
AA10 (1): L2D49_17820 [UMK51517.1]
AA10+CBM73 (1): L2D49_05205 (GbpA) [UMK53744.1]
CBM34+GH13 (1): L2D49_04855 (MalZ) [UMK53678.1]
CBM48+GH13 (2): L2D49_23240 (GlgB) [UMK52533.1]; L2D49_23235 (GlgX) [UMK52532.1]
CBM50 (4): L2D49_19790 [UMK51891.1]; L2D49_03805 (NlpD) [UMK53487.1]; L2D49_14100 (LysM) [UMK50823.1]; L2D49_13750 (MepM) [UMK50757.1]
CBM50+CBM50 (1): L2D49_01700 (AmiB) [UMK53081.1]

Name of this entry: Serratia ureilytica CM2016_324.